Pathway: Exopolysaccharide biosynthesis - Neomoorella carbonis
KEGG pathway ncj00543
Organism: Neomoorella carbonis (Prokaryotes > Bacteria > Clostridia > Neomoorella)
Derived from the reference map by orthology, which does not show that the pathway is active here.
Only part of this genome's gene assignments is listed here.
Class: Metabolism > Glycan biosynthesis and metabolism

Extracellular polysaccharides or exopolysaccharides (EPS) are diverse macromolecules synthesized by microorganisms and secreted into the surrounding environment. Major parts of biofilms for bacterial communities are formed by exopolysaccharides, such as colonic acid, alginate, Psl polysaccharide, poly-N-acetyl-glucosamine and vibrio polysaccharide. Other examples of EPSs include amylovoran and stewartan in plant-pathogenic bacteria, as well as industrially used xanthan.

## Genes
cysE (MCACP_27920): (GenBank) Serine acetyltransferase [K00640; EC 2.3.1.30]
tagO (MCACP_02340): (GenBank) putative undecaprenyl-phosphate N-acetylglucosaminyl 1-phosphate transferase [K02851; EC 2.7.8.33, 2.7.8.35]
